IMP biosynthesis via de novo pathway in Neolewinella aquimaris

Class: Purine metabolism. Proteins placed by automatic annotation (unreviewed entries).

Sub-pathway: IMP from 5-formamido-1-(5-phospho-D-ribosyl)imidazole-4-carboxamide
Step 1 of 1: IMP cyclohydrolase (EC 3.5.4.10); phosphoribosylaminoimidazolecarboxamide formyltransferase (EC 2.1.2.3). Genes: purH (GGR28_002071, A0A840EES6)
  IMP + H2O = 5-formamido-1-(5-phospho-D-ribosyl)imidazole-4-carboxamide [RHEA:18445]
  (6R)-10-formyltetrahydrofolate + 5-amino-1-(5-phospho-beta-D-ribosyl)imidazole-4-carboxamide = 5-formamido-1-(5-phospho-D-ribosyl)imidazole-4-carboxamide + (6S)-5,6,7,8-tetrahydrofolate [RHEA:22192]

Sub-pathway: N(1)-(5-phospho-D-ribosyl)glycinamide from 5-phospho-alpha-D-ribose 1-diphosphate
Step 2 of 2: phosphoribosylamine--glycine ligase (EC 6.3.4.13). Genes: purD (GGR28_000116, A0A840E1B6)
  5-phospho-beta-D-ribosylamine + glycine + ATP = N(1)-(5-phospho-beta-D-ribosyl)glycinamide + ADP + phosphate + H(+) [RHEA:17453]

Sub-pathway: N(2)-formyl-N(1)-(5-phospho-D-ribosyl)glycinamide from N(1)-(5-phospho-D-ribosyl)glycinamide (10-formyl THF route)
Step 1 of 1: phosphoribosylglycinamide formyltransferase 1 (EC 2.1.2.2). Genes: purN (GGR28_001555, A0A840EA86)
  N(1)-(5-phospho-beta-D-ribosyl)glycinamide + (6R)-10-formyltetrahydrofolate = N(2)-formyl-N(1)-(5-phospho-beta-D-ribosyl)glycinamide + (6S)-5,6,7,8-tetrahydrofolate + H(+) [RHEA:15053]

Sub-pathway: 5-amino-1-(5-phospho-D-ribosyl)imidazole from N(2)-formyl-N(1)-(5-phospho-D-ribosyl)glycinamide
Step 1 of 2: phosphoribosylformylglycinamidine synthase (EC 6.3.5.3). Genes: purL (GGR28_000676, A0A840E328), purS (GGR28_001589, A0A840E5H3)
  N(2)-formyl-N(1)-(5-phospho-beta-D-ribosyl)glycinamide + L-glutamine + ATP + H2O = 2-formamido-N(1)-(5-O-phospho-beta-D-ribosyl)acetamidine + L-glutamate + ADP + phosphate + H(+) [RHEA:17129]
Step 1 of 2: phosphoribosylformylglycinamidine synthase (EC 6.3.5.3); glutaminase (EC 3.5.1.2). Genes: purQ (GGR28_002131, A0A840EEY6)
  N(2)-formyl-N(1)-(5-phospho-beta-D-ribosyl)glycinamide + L-glutamine + ATP + H2O = 2-formamido-N(1)-(5-O-phospho-beta-D-ribosyl)acetamidine + L-glutamate + ADP + phosphate + H(+) [RHEA:17129]
  L-glutamine + H2O = L-glutamate + NH4(+) [RHEA:15889]
Step 2 of 2: phosphoribosylformylglycinamidine cyclo-ligase (EC 6.3.3.1). Genes: GGR28_003662 (A0A840E790)
  2-formamido-N(1)-(5-O-phospho-beta-D-ribosyl)acetamidine + ATP = 5-amino-1-(5-phospho-beta-D-ribosyl)imidazole + ADP + phosphate + H(+) [RHEA:23032]

Sub-pathway: 5-amino-1-(5-phospho-D-ribosyl)imidazole-4-carboxylate from 5-amino-1-(5-phospho-D-ribosyl)imidazole (N5-CAIR route)
Step 1 of 2: 5-(carboxyamino)imidazole ribonucleotide synthase (EC 6.3.4.18). Genes: purK (GGR28_003473, A0A840E5B6)
  5-amino-1-(5-phospho-beta-D-ribosyl)imidazole + hydrogencarbonate + ATP = 5-carboxyamino-1-(5-phospho-D-ribosyl)imidazole + ADP + phosphate + 2 H(+) [RHEA:19317]
Step 2 of 2: 5-(carboxyamino)imidazole ribonucleotide mutase (EC 5.4.99.18). Genes: purE (GGR28_001276, A0A840E3Y0)
  5-carboxyamino-1-(5-phospho-D-ribosyl)imidazole + H(+) = 5-amino-1-(5-phospho-D-ribosyl)imidazole-4-carboxylate [RHEA:13193]

Sub-pathway: 5-amino-1-(5-phospho-D-ribosyl)imidazole-4-carboxamide from 5-amino-1-(5-phospho-D-ribosyl)imidazole-4-carboxylate
Step 1 of 2: phosphoribosylaminoimidazolesuccinocarboxamide synthase (EC 6.3.2.6). Genes: purC (GGR28_001842, A0A840E677)
  5-amino-1-(5-phospho-D-ribosyl)imidazole-4-carboxylate + L-aspartate + ATP = (2S)-2-[5-amino-1-(5-phospho-beta-D-ribosyl)imidazole-4-carboxamido]succinate + ADP + phosphate + 2 H(+) [RHEA:22628]
Step 2 of 2: adenylosuccinate lyase (EC 4.3.2.2). Genes: GGR28_000127 (A0A840E8Z5)
  (2S)-2-[5-amino-1-(5-phospho-beta-D-ribosyl)imidazole-4-carboxamido]succinate = 5-amino-1-(5-phospho-beta-D-ribosyl)imidazole-4-carboxamide + fumarate [RHEA:23920]
  N(6)-(1,2-dicarboxyethyl)-AMP = fumarate + AMP [RHEA:16853]

Sub-pathway: formate from 10-formyl-5,6,7,8-tetrahydrofolate
Step 1 of 1: formyltetrahydrofolate deformylase (EC 3.5.1.10). Genes: purU (GGR28_001041, A0A840E8N3)
  (6R)-10-formyltetrahydrofolate + H2O = (6S)-5,6,7,8-tetrahydrofolate + formate + H(+) [RHEA:19833]
